Lyases: carbon-carbon lyases (EC 4.1) in the metabolic network rhea_METAC of Methanosarcina acetivorans (strain ATCC 35395 / DSM 2834 / JCM 12185 / C2A)

- sulfopyruvate decarboxylase: CO2 + sulfoacetaldehyde <=> H(+) + 3-sulfopyruvate [generic compartment 1]. Genes: comE. EC 4.1.1.79
- phosphomethylpyrimidine synthase: 5'-deoxyadenosine + 4-amino-2-methyl-5-(phosphooxymethyl)pyrimidine + 3 H(+) + formate + CO + L-methionine <=> 5-amino-1-(5-phospho-beta-D-ribosyl)imidazole + S-adenosyl-L-methionine [generic compartment 1]. Genes: thiC or thiC. EC 4.1.99.17
- 3-hexulose-6-phosphate synthase: formaldehyde + D-ribulose 5-phosphate <=> D-arabino-hex-3-ulose 6-phosphate [generic compartment 1]. Genes: MA_RS24045. EC 4.1.2.43
- phosphoenolpyruvate carboxylase: hydrogencarbonate + phosphoenolpyruvate <=> oxaloacetate + phosphate [generic compartment 1]. Genes: ppcA. EC 4.1.1.31
- 3,4-dihydroxy-2-butanone-4-phosphate synthase: D-ribulose 5-phosphate <=> H(+) + (2S)-2-hydroxy-3-oxobutyl phosphate + formate [generic compartment 1]. Genes: ribB. EC 4.1.99.12
- GTP 3',8-cyclase: (8S)-3',8-cyclo-7,8-dihydroguanosine 5'-triphosphate + 5'-deoxyadenosine + A + L-methionine <=> GTP + AH2 + S-adenosyl-L-methionine [generic compartment 1]. Genes: moaA. EC 4.1.99.22
- orotidine-5'-phosphate decarboxylase: orotidine 5'-phosphate + H(+) <=> UMP + CO2 [generic compartment 1]. Genes: pyrF. EC 4.1.1.23
- ribulose-bisphosphate carboxylase: D-ribulose 1,5-bisphosphate + O2 <=> 2 H(+) + 2-phosphoglycolate + (2R)-3-phosphoglycerate [generic compartment 1]. Genes: rbcL. EC 4.1.1.39
- ribulose-bisphosphate carboxylase: D-ribulose 1,5-bisphosphate + CO2 + H2O <=> 2 H(+) + 2 (2R)-3-phosphoglycerate [generic compartment 1]. Genes: rbcL. EC 4.1.1.39
- tyrosine decarboxylase: L-tyrosine + H(+) <=> CO2 + tyramine [generic compartment 1]. Genes: mfnA. EC 4.1.1.25
- aspartate 1-decarboxylase: L-aspartate + H(+) <=> CO2 + beta-alanine [generic compartment 1]. Genes: mfnA. EC 4.1.1.11
- arginine decarboxylase: CO2 + agmatine <=> H(+) + L-arginine [generic compartment 1]. Genes: MA_RS15770 or MA_RS18280. EC 4.1.1.19
